# Protein translocation > nucleus > nucleocytoplasmic transport > cargo receptor activities

Organism: Zea mays
Source: MapMan bin assignment (PLAZA 5.0)

Protein translocation > nucleus > nucleocytoplasmic transport > cargo receptor activities > import karyopherin (IMPA) (5):
- LOC100193437 (Importin subunit alpha)
- LOC100273684 (Importin subunit alpha)
- LOC100282153 (uncharacterized LOC100282153)
- LOC100283608 (importin alpha-1b subunit)
- LOC103649953 (importin subunit alpha-1a)

Protein translocation > nucleus > nucleocytoplasmic transport > cargo receptor activities > export karyopherin (XPO2) (2):
LOC103625943, LOC103643902

Protein translocation > nucleus > nucleocytoplasmic transport > cargo receptor activities > export karyopherin (XPO3/XPOT) (2):
LOC103633416, LOC103647839

Protein translocation > nucleus > nucleocytoplasmic transport > cargo receptor activities > transport karyopherin (XPO4) (1):
- LOC103643456 (exportin-4)

Protein translocation > nucleus > nucleocytoplasmic transport > cargo receptor activities > transport karyopherin (XPO5) (1):
- LOC103635172 (protein HASTY 1)

Protein translocation > nucleus > nucleocytoplasmic transport > cargo receptor activities > export karyopherin (XPO7) (1):
LOC103629871

Protein translocation > nucleus > nucleocytoplasmic transport > cargo receptor activities > transport karyopherin (TNPO3) (3):
- LOC100382556 (uncharacterized LOC100382556)
- LOC103626170 (transportin MOS14)
- LOC103654391 (transportin MOS14)

Protein translocation > nucleus > nucleocytoplasmic transport > cargo receptor activities > transport karyopherin (PLANTKAP) (3):
LOC100277820, Zm00001eb026980, LOC103632182

Protein translocation > nucleus > nucleocytoplasmic transport > cargo receptor activities > import karyopherin (IMB1) (4):
LOC100381984, LOC100383778, LOC103630277, LOC103635758

Protein translocation > nucleus > nucleocytoplasmic transport > cargo receptor activities > import karyopherin (IMB2) (2):
- LOC100381988 (Transportin-1)
- LOC100273670 (transportin-1)

Protein translocation > nucleus > nucleocytoplasmic transport > cargo receptor activities > import karyopherin (IMB3) (2):
LOC103633334, LOC100273504

Protein translocation > nucleus > nucleocytoplasmic transport > cargo receptor activities > import karyopherin (IMB4) (1):
LOC100383753

Protein translocation > nucleus > nucleocytoplasmic transport > cargo receptor activities > import karyopherin (IMB5) (1):
LOC100384150

Protein translocation > nucleus > nucleocytoplasmic transport > cargo receptor activities > import karyopherin (KA120) (1):
- LOC103647957 (importin-11)

Protein translocation > nucleus > nucleocytoplasmic transport > cargo receptor activities > import karyopherin (SAD2/EMA1) (5):
- LOC100193617 (uncharacterized LOC100193617)
- LOC103645999 (importin beta-like SAD2 homolog)
- LOC103655412 (importin beta-like SAD2)
- Zm00001eb002050
- Zm00001eb284800

Protein translocation > nucleus > nucleocytoplasmic transport > cargo receptor activities > export karyopherin (XPO1) (2):
- LOC103625708 (protein EXPORTIN 1A)
- LOC100384227 (Protein EXPORTIN 1A)

Identifier: 23.5.1.2
Parent bin: Protein translocation > nucleus > nucleocytoplasmic transport
Child terms with annotated genes: Protein translocation > nucleus > nucleocytoplasmic transport > cargo receptor activities > import karyopherin (IMPA) (5); Protein translocation > nucleus > nucleocytoplasmic transport > cargo receptor activities > export karyopherin (XPO2) (2); Protein translocation > nucleus > nucleocytoplasmic transport > cargo receptor activities > export karyopherin (XPO3/XPOT) (2); Protein translocation > nucleus > nucleocytoplasmic transport > cargo receptor activities > transport karyopherin (XPO4) (1); Protein translocation > nucleus > nucleocytoplasmic transport > cargo receptor activities > transport karyopherin (XPO5) (1); Protein translocation > nucleus > nucleocytoplasmic transport > cargo receptor activities > export karyopherin (XPO7) (1); Protein translocation > nucleus > nucleocytoplasmic transport > cargo receptor activities > transport karyopherin (TNPO3) (3); Protein translocation > nucleus > nucleocytoplasmic transport > cargo receptor activities > transport karyopherin (PLANTKAP) (3); Protein translocation > nucleus > nucleocytoplasmic transport > cargo receptor activities > import karyopherin (IMB1) (4); Protein translocation > nucleus > nucleocytoplasmic transport > cargo receptor activities > import karyopherin (IMB2) (2); Protein translocation > nucleus > nucleocytoplasmic transport > cargo receptor activities > import karyopherin (IMB3) (2); Protein translocation > nucleus > nucleocytoplasmic transport > cargo receptor activities > import karyopherin (IMB4) (1); Protein translocation > nucleus > nucleocytoplasmic transport > cargo receptor activities > import karyopherin (IMB5) (1); Protein translocation > nucleus > nucleocytoplasmic transport > cargo receptor activities > import karyopherin (KA120) (1); Protein translocation > nucleus > nucleocytoplasmic transport > cargo receptor activities > import karyopherin (SAD2/EMA1) (5); Protein translocation > nucleus > nucleocytoplasmic transport > cargo receptor activities > export karyopherin (XPO1) (2)
